Organism: Novosphingobium kunmingense. Proteins placed by automatic annotation (unreviewed entries).

Other members. Genes: B0I00_2043 (A0A2N0H694)

Pathway: nitrate reduction (assimilation) (nitrogen metabolism) in Novosphingobium kunmingense.
